Aminoacyl-tRNA synthetases in Cupidesulfovibrio liaohensis KPS

Genome GCF_031326125.1 (Thermodesulfobacteriota); 22 of 26 orthologous groups present.

- AlaS, Alanyl-tRNA synthetase (COG0013; EC 6.1.1.7): KPS_RS05340 (WP_309542385.1, 879 aa)
- AsnS, Aspartyl/asparaginyl-tRNA synthetase (COG0017; EC 6.1.1.22): KPS_RS11615 (WP_309543101.1, 464 aa)
- AspS, Aspartyl-tRNA synthetase (COG0173; EC 6.1.1.12): KPS_RS11380 (WP_309540374.1, 619 aa)
- CysS, Cysteinyl-tRNA synthetase (COG0215; EC 6.1.1.16): KPS_RS02990 (WP_309541971.1, 485 aa)
- GatA, Asp-tRNAAsn/Glu-tRNAGln amidotransferase A subunit or related amidase (COG0154; EC 6.3.5.7): KPS_RS16365 (WP_309541201.1, 501 aa)
- GatB, Asp-tRNAAsn/Glu-tRNAGln amidotransferase B subunit (COG0064): KPS_RS03490 (WP_309542055.1, 476 aa)
- GatC, Asp-tRNAAsn/Glu-tRNAGln amidotransferase C subunit (COG0721): KPS_RS16360 (WP_309541200.1, 95 aa)
- GlyS, Glycyl-tRNA synthetase beta subunit (COG0751; EC 6.1.1.14): KPS_RS01950 (WP_309541817.1, 705 aa)
- GlyQ, Glycyl-tRNA synthetase alpha subunit (COG0752; EC 6.1.1.14): KPS_RS01945 (WP_309541816.1, 290 aa)
- HisS, Histidyl-tRNA synthetase (COG0124; EC 6.1.1.21): KPS_RS11375 (WP_309540373.1, 431 aa)
- IleS, Isoleucyl-tRNA synthetase (COG0060; EC 6.1.1.5): KPS_RS01820 (WP_309541797.1, 941 aa)
- LeuS, Leucyl-tRNA synthetase (COG0495; EC 6.1.1.4): KPS_RS17715 (WP_309543137.1, 834 aa)
- LysU, Lysyl-tRNA synthetase (class II) (COG1190; EC 6.1.1.6): KPS_RS17200 (WP_167124173.1, 501 aa)
- MetG, Methionyl-tRNA synthetase (COG0143; EC 6.1.1.10): KPS_RS04730 (WP_309542283.1, 720 aa)
- PheS, Phenylalanyl-tRNA synthetase alpha subunit (COG0016; EC 6.1.1.20): KPS_RS05880 (WP_309542456.1, 345 aa)
- PheT, Phenylalanyl-tRNA synthetase beta subunit (COG0072; EC 6.1.1.20): KPS_RS05875 (WP_309542455.1, 802 aa)
- ProS, Prolyl-tRNA synthetase (COG0442; EC 6.1.1.15): KPS_RS00710 (WP_309541616.1, 575 aa)
- SerS, Seryl-tRNA synthetase (COG0172; EC 6.1.1.11): KPS_RS12940 (WP_309540632.1, 425 aa)
- TrpS, Tryptophanyl-tRNA synthetase (COG0180; EC 6.1.1.2): KPS_RS13865 (WP_309540787.1, 329 aa)
- TyrS, Tyrosyl-tRNA synthetase (COG0162; EC 6.1.1.1): KPS_RS08180 (WP_309542845.1, 399 aa)
- ThrS, Threonyl-tRNA synthetase (COG0441; EC 6.1.1.3): KPS_RS05900 (WP_309542457.1, 644 aa)
- ValS, Valyl-tRNA synthetase (COG0525; EC 6.1.1.9): KPS_RS15975 (WP_309541135.1, 883 aa)
Not found in this genome: ArgS (COG0018), GRS1 (COG0423), LysS (COG1384), SepRS (COG2024)
